Organism: Lonicera japonica
Source: MapMan bin assignment (PLAZA 5.0)

Genes assigned to this bin (1):
- Lj5C315T22

MapMan bin: DNA damage response > base excision repair (BER) > flap structure-specific endonuclease (FEN1)
Identifier: 14.5.8
Parent bin: DNA damage response > base excision repair (BER)
